LPS core biosynthesis in Thiomicrospira aerophila AL3

Class: Bacterial outer membrane biogenesis. Proteins placed by automatic annotation (unreviewed entries).

Member: lipid IVA 3-deoxy-D-manno-octulosonic acid transferase (EC 2.4.99.12). Genes: THIAE_00465 (W0DP81), THIAE_08385 (W0DTL2)
  lipid IVA (E. coli) + CMP-3-deoxy-beta-D-manno-octulosonate = alpha-Kdo-(2->6)-lipid IVA (E. coli) + CMP + H(+) [RHEA:28066]
